MapMan bin: Nucleotide metabolism > pyrimidines > salvage pathway > uracil phosphoribosyltransferase (UPP)
Species: Punica granatum
Database: MapMan bin assignment (PLAZA 5.0)
Identifier: 6.2.2.2
Parent bin: Nucleotide metabolism > pyrimidines > salvage pathway

Genes assigned to this bin (1):
- PGR031G0186
